# Protein biosynthesis > ribosome biogenesis > small ribosomal subunit (SSU) > SSU processome > pre-40S ribosomal subunit nuclear assembly > UtpB module > assembly factor (TOZ)

Organism: Beta vulgaris
Source: MapMan bin assignment (PLAZA 5.0)

Genes assigned to this bin (1):
- EL10Ac1g01635

Identifier: 17.1.3.2.1.3.4
Parent bin: Protein biosynthesis > ribosome biogenesis > small ribosomal subunit (SSU) > SSU processome > pre-40S ribosomal subunit nuclear assembly > UtpB module
